Organism: Homo sapiens

Components:
1. IQUB (IQ motif and ubiquitin-like domain-containing protein, UniProt Q8NA54)
2. AIFM2 (Ferroptosis suppressor protein 1, UniProt Q9BRQ8)

hu.MAP: huMAP3_03812.1
Evidence: machine learning method evidence used in automatic assertion (ECO:0008004)

Complex: Predicted complex AIFM2-IQUB
Complex Portal accession: CPX-19662